A KEGG organism pathway
Organism: Pseudoalteromonas viridis (Prokaryotes > Bacteria > other Gammaproteobacteria > Pseudoalteromonas)
Projected from a reference pathway through KEGG orthologs, so not all of it need apply to this organism.

[Reactions]
  3-Oxo-OPC8-CoA => OPC6-CoA. OPC6-CoA + Acetyl-CoA <=> CoA + 3-Oxo-OPC8-CoA (R07891, EC 2.3.1.16). Catalysed by acetyl-CoA acyltransferase: fadA (J5X90_05550), fadI (J5X90_16945).
  3-Oxo-OPC6-CoA => OPC4-CoA. OPC4-CoA + Acetyl-CoA <=> CoA + 3-Oxo-OPC6-CoA (R07895, EC 2.3.1.16). Catalysed by acetyl-CoA acyltransferase: fadA, fadI.
  3-Oxo-OPC4-CoA => (+)-7-Isojasmonic acid CoA. (+)-7-Isojasmonic acid CoA + Acetyl-CoA <=> CoA + 3-Oxo-OPC4-CoA (R07899, EC 2.3.1.16). Catalysed by acetyl-CoA acyltransferase: fadA, fadI.
  Phosphatidylcholine => (9Z,12Z,15Z)-Octadecatrienoic acid. Phosphatidylcholine + H2O <=> 1-Acyl-sn-glycero-3-phosphocholine + (9Z,12Z,15Z)-Octadecatrienoic acid (R07859, EC 3.1.1.4). Catalysed by phospholipase A1/A2: J5X90_04000.
  Phosphatidylcholine => (9Z,12Z,15Z)-Octadecatrienoic acid. Phosphatidylcholine + H2O <=> 2-Acyl-sn-glycero-3-phosphocholine + (9Z,12Z,15Z)-Octadecatrienoic acid (R07860, EC 3.1.1.32). Catalysed by phospholipase A1/A2: J5X90_04000.

[Compounds on the reference map, across all species]
Phosphatidylcholine; (9S,13S,15Z)-12-Oxophyto-10,15-dienoate; (9Z,15Z)-(13S)-12,13-Epoxyoctadeca-9,11,15-trienoic acid; (9S,13S,15Z)-12-Oxo-10,11-dihydrophyto-15-enoate; 13(S)-HPOT; (9Z,12Z,15Z)-Octadecatrienoic acid; (-)-Jasmonic acid; 3-Hexenol; Methyl jasmonate; Stearidonic acid; Traumatic acid; Traumatin; 3-Hexenal; 12-Oxo-9(Z)-dodecenoic acid; 13(S)-HOT; (+)-7-Isojasmonic acid; (+)-7-Isomethyljasmonate; Etherolenic acid; Colnelenic acid; 9(S)-HPOT; 9-Oxononanoic acid; 3,6-Nonadienal; 9,10-EOT; 10-OPDA; 9(S)-HOT; OPC8-CoA; trans-2-Enoyl-OPC8-CoA; 3-Oxo-OPC8-CoA; OPC6-CoA; trans-2-Enoyl-OPC6-CoA; 3-Oxo-OPC6-CoA; OPC4-CoA; trans-2-Enoyl-OPC4-CoA; 3-Oxo-OPC4-CoA; (+)-7-Isojasmonic acid CoA; 2(R)-HPOT; 2(R)-HOT; Heptadecatrienal; Norlinolenic acid; Volicitin; 17-Hydroxylinolenic acid; (3Z)-Hex-3-en-1-yl acetate; 9-Hydroxy-12-oxo-10(E),15(Z)-octadecadienoic acid; 9-Hydroxy-12-oxo-15(Z)-octadecenoic acid

This pathway is alpha-Linolenic acid metabolism - Pseudoalteromonas viridis.
KEGG pathway pvb00592
Class: Metabolism > Lipid metabolism
